Organism: Solanum tuberosum
Source: MapMan bin assignment (PLAZA 5.0)

Genes assigned to this bin (1):
- LOC102587689 (double-stranded RNA-specific adenosine deaminase)

MapMan bin: RNA processing > RNA modification > adenosine deamination > tRNA adenosine deaminase (TAD1)
Identifier: 16.5.1.1
Parent bin: RNA processing > RNA modification > adenosine deamination
